Organism: Avrilella dinanensis. Proteins placed by automatic annotation (unreviewed entries).

Sub-pathway: S-adenosyl-L-methionine from L-methionine
Step 1 of 1: methionine adenosyltransferase (EC 2.5.1.6). Genes: metK (CDL10_08205, A0A2M9R6X7)
  L-methionine + ATP + H2O = S-adenosyl-L-methionine + phosphate + diphosphate [RHEA:21080]

Pathway: S-adenosyl-L-methionine biosynthesis (amino-acid biosynthesis) in Avrilella dinanensis.
